Organism: Candidatus Chazhemtobacterium aquaticus, genome GCF_009936135.1 (Other_Bacteria); 4 of 16 orthologous groups of one pathway present.

- RmsH, 16S rRNA C1402 N4-methylase RsmH (COG0275; EC 2.1.1.199): MICH65_RS02825 (WP_161931914.1, 304 aa)
- RsmI, 16S rRNA C1402 (ribose-2'-O) methylase RsmI (COG0313; EC 2.1.1.198): MICH65_RS03225 (WP_161931976.1, 228 aa)
- RsuA, 16S rRNA U516 or 23S rRNA U2605 pseudouridylate synthase RsuA (COG1187; EC 5.4.99.19): MICH65_RS02375 (WP_161931825.1, 234 aa)
- YbeY, 16S rRNA maturation RNase YbeY (COG0319): MICH65_RS03895 (WP_161932102.1, 135 aa)
Not found in this genome: RsmA (COG0030), RsmB (COG0144), RsmC (COG2813), RsmD (COG0742), RsmE (COG1385), RsmG (COG0357), RimM (COG0806), IMP4 (COG2136), Nop10 (COG2260), Tsr3 (COG2042), GAR1 (COG3277), RlmE (COG0293)

Pathway or system: 16S rRNA modification.
